Organism: Triticum aestivum
Source: MapMan bin assignment (PLAZA 5.0)

Iron/zinc cation transporter (3):
- LOC123085845 (metal tolerance protein 2)
- LOC123091972 (metal tolerance protein 2)
- LOC123097451 (metal tolerance protein 2)

Manganese cation transporter (15):
- LOC123098144 (metal tolerance protein 4)
- LOC123071342 (metal tolerance protein 5)
- LOC123085243 (metal tolerance protein 4)
- LOC123059245 (metal tolerance protein 5)
- LOC123068355 (metal tolerance protein 7)
- LOC123079678 (metal tolerance protein 5)
- LOC123062523 (metal tolerance protein 5)
- LOC123182279 (metal tolerance protein 5)
- LOC123145625 (metal tolerance protein 3)
- LOC123059950 (metal tolerance protein 7)
- LOC123131032 (metal tolerance protein 3)
- LOC123093711 (metal tolerance protein 5)
- LOC123134604 (metal tolerance protein 3)
- LOC123076900 (metal tolerance protein 7)
- LOC123092862 (metal tolerance protein 4)

Zinc cation transporter (12):
LOC123043977, LOC123051850, LOC123089412, LOC123100475, LOC123108307, LOC123110014, LOC123129237, LOC123140145, LOC123146382, LOC123180288, LOC123187737, LOC123189725

Metal cation transporter (3):
- LOC123188934 (metal tolerance protein C4)
- LOC123045192 (metal tolerance protein C4)
- LOC123053026 (metal tolerance protein C4)

MapMan bin: Solute transport > carrier-mediated transport > CDF superfamily > CDF family
Identifier: 24.2.9.2
Parent bin: Solute transport > carrier-mediated transport > CDF superfamily
Child terms with annotated genes: Solute transport > carrier-mediated transport > CDF superfamily > CDF family > iron/zinc cation transporter (Fe/Zn-CDF) (3); Solute transport > carrier-mediated transport > CDF superfamily > CDF family > manganese cation transporter (Mn-CDF) (15); Solute transport > carrier-mediated transport > CDF superfamily > CDF family > zinc cation transporter (Zn-CDF) (12); Solute transport > carrier-mediated transport > CDF superfamily > CDF family > metal cation transporter (3)
